# Phytohormone action > jasmonic acid > biosynthesis > 13-lipoxygenase (LOX)

Organism: Vaccinium macrocarpon
Source: MapMan bin assignment (PLAZA 5.0)

Genes assigned to this bin (4):
vmacro22034 vmacro04166 vmacro04168 vmacro16129

Identifier: 11.7.1.2
Parent bin: Phytohormone action > jasmonic acid > biosynthesis
